# Phosphotransferase system (PTS) - Pseudomonas pergaminensis
KEGG pathway ppeg02060
Organism: Pseudomonas pergaminensis (Prokaryotes > Bacteria > other Gammaproteobacteria > Pseudomonas)
Derived from the reference map by orthology, which does not show that the pathway is active here.
Only part of this genome's gene assignments is listed here.
Class: Environmental Information Processing > Membrane transport

[Interactions and regulation (reference wiring, genes placed by orthology)]
* pfkB is linked to beta-D-Fructose 1,6-bisphosphate (relation type not given).
* N-Acetyl-D-glucosamine is linked to nagE (relation type not given).
* nagE is linked to N-Acetyl-D-glucosamine 6-phosphate (relation type not given).
* Nitrogen is linked to ptsN (relation type not given).
* alpha,alpha-Trehalose is linked to treP (relation type not given).
* treP is linked to alpha,alpha'-Trehalose 6-phosphate (relation type not given).

[Genes]
* pfkB (KUA23_04265): 1-phosphofructokinase [K00882; EC 2.7.1.56]
* nagE (KUA23_24670): N-acetylglucosamine PTS system EIICBA or EIICB component [K02804; EC 2.7.1.193]
* ptsN (KUA23_04635): nitrogen PTS system EIIA component [K02806; EC 2.7.1.-]
* treP (KUA23_24710): trehalose PTS system EIIBC or EIIBCA component [K02819; EC 2.7.1.201]
* ptsP (KUA23_28465): phosphotransferase system, enzyme I, PtsP [K08484; EC 2.7.3.9]
* ptsP (KUA23_04260): multiphosphoryl transfer protein [K23993; EC 2.7.3.9, 2.7.1.202]
* ptsP (KUA23_24665): multiphosphoryl transfer protein [K23993; EC 2.7.3.9, 2.7.1.202]
* ptsP (KUA23_24695): multiphosphoryl transfer protein [K23993; EC 2.7.3.9, 2.7.1.202]
